Organism: Zea mays CML333
Source: MaizeGDB_E2P2_CML333 E2P2 pathway table (computationally predicted pathway/genome database)

Reaction steps:
1. L-phenylalanine + pyruvate <=> 3-phenyl-2-oxopropanoate + L-alanine (EC 2.6.1.58)
   no enzyme is linked to this step in the database
2. L-phenylalanine + 2-oxoglutarate <=> 3-phenyl-2-oxopropanoate + L-glutamate (EC 2.6.1.1, 2.6.1.57, 2.6.1.27)
   enzyme: aspartate transaminase, encoded by Zm00026ab147260, Zm00026ab153390, Zm00026ab241520, Zm00026ab260760, Zm00026ab352050, Zm00026ab376990
3. 3-phenyl-2-oxopropanoate + H+ => phenylacetaldehyde + CO2 (EC 4.1.1.43)
   no enzyme is linked to this step in the database
   follows step 1
4. H+ + phenylacetaldehyde + NADH <=> 2-phenylethanol + NAD+ (EC 1.1.1.1)
   enzyme: alcohol dehydrogenase, encoded by Zm00026ab007010, Zm00026ab007020, Zm00026ab026520, Zm00026ab026530, Zm00026ab026540, Zm00026ab056770, Zm00026ab069950, Zm00026ab170030, Zm00026ab187070, Zm00026ab261610

Genes (16): Zm00026ab147260, Zm00026ab153390, Zm00026ab241520, Zm00026ab260760, Zm00026ab352050, Zm00026ab376990, Zm00026ab007010, Zm00026ab007020, Zm00026ab026520, Zm00026ab026530, Zm00026ab026540, Zm00026ab056770, Zm00026ab069950, Zm00026ab170030, Zm00026ab187070, Zm00026ab261610

The pathway described above is: L-phenylalanine degradation III

Identifier: PWY-5079
Synonyms: Ehrlich pathway
Pathway class: L-phenylalanine Degradation
Evidence in the reference record: computational

Summary (from the reference record of this pathway):
Summary from MetaCyc: While Saccharomyces cerevisiae can utilize only a limited range of carbon sources [PMID 1478472] it can obtain its nitrogen from many different sources, including most amino acids. The most common mechanism for retrieving the nitrogen from amino acids is transamination, using 2-oxoglutarate or other 2-oxo acids as amino acceptors. This process leaves the carbon skeleton of the amino acid intact, in the form of a 2-oxo acid. In a few cases the resulting 2-oxo acid can be directly fed into central metabolism (such as the case of L-alanine and its derived 2-keto acid, pyruvate). In most cases, though, the 2-oxo acids resulting from transamination are not intermediates of central metabolism, and are excreted from the cells after some transformation. An important and common pathway for catabolism of amino acids by yeast is the Ehrlich pathway. In this pathway, following transamination of an amino acid into the corresponding 2-oxo acid, the 2-oxo acid is decarboxylated to an aldehyde. Depending on the redox status of the cells [PMID 12902239], the aldehydes can then be either reduced (by alcohol dehydrogenases) to alcohols, which are called collectively "fusel alcohols", or oxidized by aldehyde dehydrogenases to organic acids (“fusel acids”) [PMID 15933030]. Aromatic amino acids, such as L-phenylalanine, can be used as a nitrogen source, but not as a carbon source. Following the transamination of L-phenylalanine to 2-oxo-3-phenylpropanoate, the 2-oxo acid is converted to phenylacetaldehyde and eventually 2-phenylethanol, which is excreted from the cell [PMID 12902239]. The first step is performed by either of two aromatic amino acid transaminases. aromatic amino acid aminotransferase II is the main catabolic enzyme, and accepts 2-oxo-3-phenylpropanoate, pyruvate or 4-hydroxyphenylpyruvate, but not 2-oxoglutarate, as the amino acceptor [PMID 6763508, 9491082]. However, a reaction utilizing 2-oxoglutarate as the amino acceptor has also been demonstrated, and is likely catalyzed by aromatic amino acid aminotransferase I [PMID 6763508, 9491082, 9491083]. Once transaminated, the 2-oxo acid is decarboxylated by either of four decarboxylases, although recent results suggest that the main decarboxylase performing this reaction in vivo is the CPLX-7007 encoded by the gene G-9197, whose expression increased 30-fold when L-phenylalanine replaced ammonia as the culture's nitrogen source [PMID 15933030]. The last step of this pathway can be performed by any of the yeast alcohol dehydrogenases [PMID 12499363].
